AIMP1: predicted functional interactions
Reactome functional interaction network. Organism: Homo sapiens.

AIMP1 has a predicted functional interaction (classifier score) with CCAR2 (0.88), EIF2S1 (0.89), FASN (0.88), GARS1 (0.90), HSPA8 (0.88), IQGAP1 (0.88), RPL13 (0.88), RPL23A (0.88), RPLP0 (0.88), TARS3 (0.89), TUFM (0.88).